Protein glycosylation in Penicillium oxalicum 114-2

Class: Protein modification. Proteins placed by automatic annotation (unreviewed entries).

Member: UDP-N-acetylglucosamine--dolichyl-phosphate N-acetylglucosaminephosphotransferase (EC 2.7.8.15). Genes: PDE_03099 (S8AQC2)
  a di-trans,poly-cis-dolichyl phosphate + UDP-N-acetyl-alpha-D-glucosamine = an N-acetyl-alpha-D-glucosaminyl-diphospho-di-trans,poly-cis-dolichol + UMP [RHEA:13289]
Member: dolichyldiphosphatase (EC 3.6.1.43). Genes: PDE_03536 (S7ZD68)
  a di-trans,poly-cis-dolichyl diphosphate + H2O = a di-trans,poly-cis-dolichyl phosphate + phosphate + H(+) [RHEA:14385]
Member: dolichyl-phosphate-mannose--protein mannosyltransferase (EC 2.4.1.109). Genes: PDE_00905 (S7Z741)
  a di-trans,poly-cis-dolichyl beta-D-mannosyl phosphate + L-seryl-[protein] = 3-O-(alpha-D-mannosyl)-L-seryl-[protein] + a di-trans,poly-cis-dolichyl phosphate + H(+) [RHEA:17377]
  a di-trans,poly-cis-dolichyl beta-D-mannosyl phosphate + L-threonyl-[protein] = 3-O-(alpha-D-mannosyl)-L-threonyl-[protein] + a di-trans,poly-cis-dolichyl phosphate + H(+) [RHEA:53396]
Member: dolichyl-phosphate beta-D-mannosyltransferase (EC 2.4.1.83). Genes: PDE_04737 (S8B5E3)
  a di-trans,poly-cis-dolichyl phosphate + GDP-alpha-D-mannose = a di-trans,poly-cis-dolichyl beta-D-mannosyl phosphate + GDP [RHEA:21184]
Member: dolichyl-diphosphooligosaccharide--protein glycotransferase (EC 2.4.99.18). Genes: PDE_00917 (S7ZBC0)
  a di-trans,poly-cis-dolichyl diphosphooligosaccharide + L-asparaginyl-[protein] = N(4)-(oligosaccharide-(1->4)-N-acetyl-beta-D-glucosaminyl-(1->4)-N-acetyl-beta-D-glucosaminyl)-L-asparaginyl-[protein] + a di-trans,poly-cis-dolichyl diphosphate + H(+) [RHEA:22980]
Member: GDP-Man:Man2GlcNAc2-PP-dolichol alpha-1,6-mannosyltransferase (EC 2.4.1.257); GDP-Man:Man1GlcNAc2-PP-dolichol alpha-1,3-mannosyltransferase (EC 2.4.1.132). Genes: PDE_07359 (S7ZPT8)
  an alpha-D-Man-(1->3)-beta-D-Man-(1->4)-beta-D-GlcNAc-(1->4)-alpha-D-GlcNAc-diphospho-di-trans,poly-cis-dolichol + GDP-alpha-D-mannose = an alpha-D-Man-(1->3)-[alpha-D-Man-(1->6)]-beta-D-Man-(1->4)-beta-D-GlcNAc-(1->4)-alpha-D-GlcNAc-diphospho-di-trans,poly-cis-dolichol + GDP + H(+) [RHEA:29519]
  a beta-D-Man-(1->4)-beta-D-GlcNAc-(1->4)-alpha-D-GlcNAc-diphospho-di-trans,poly-cis-dolichol + GDP-alpha-D-mannose = an alpha-D-Man-(1->3)-beta-D-Man-(1->4)-beta-D-GlcNAc-(1->4)-alpha-D-GlcNAc-diphospho-di-trans,poly-cis-dolichol + GDP + H(+) [RHEA:29515]
Member: GDP-Man:Man3GlcNAc2-PP-dolichol alpha-1,2-mannosyltransferase (EC 2.4.1.131). Genes: PDE_02585 (S7ZG59)
  an alpha-D-Man-(1->3)-[alpha-D-Man-(1->6)]-beta-D-Man-(1->4)-beta-D-GlcNAc-(1->4)-alpha-D-GlcNAc-diphospho-di-trans,poly-cis-dolichol + 2 GDP-alpha-D-mannose = an alpha-D-Man-(1->2)-alpha-D-Man-(1->2)-alpha-D-Man-(1->3)-[alpha-D-Man-(1->6)]-beta-D-Man-(1->4)-beta-D-GlcNAc-(1->4)-alpha-D-GlcNAc-diphospho-di-trans,poly-cis-dolichol + 2 GDP + 2 H(+) [RHEA:29523]
Member: dolichyl-P-Man:Man5GlcNAc2-PP-dolichol alpha-1,3-mannosyltransferase (EC 2.4.1.258). Genes: PDE_07495 (S7ZPA3)
  an alpha-D-Man-(1->2)-alpha-D-Man-(1->2)-alpha-D-Man-(1->3)-[alpha-D-Man-(1->6)]-beta-D-Man-(1->4)-beta-D-GlcNAc-(1->4)-alpha-D-GlcNAc-diphospho-di-trans,poly-cis-dolichol + a di-trans,poly-cis-dolichyl beta-D-mannosyl phosphate = an alpha-D-Man-(1->2)-alpha-D-Man-(1->2)-alpha-D-Man-(1->3)-[alpha-D-Man-(1->3)-alpha-D-Man-(1->6)]-beta-D-Man-(1->4)-beta-D-GlcNAc-(1->4)-alpha-D-GlcNAc-diphospho-di-trans,poly-cis-dolichol + a di-trans,poly-cis-dolichyl phosphate + H(+) [RHEA:29527]
Member: dolichyl-P-Man:Man7GlcNAc2-PP-dolichol alpha-1,6-mannosyltransferase (EC 2.4.1.260). Genes: PDE_08365 (S8B3M0)
  an alpha-D-Man-(1->2)-alpha-D-Man-(1->2)-alpha-D-Man-(1->3)-[alpha-D-Man-(1->2)-alpha-D-Man-(1->3)-alpha-D-Man-(1->6)]-beta-D-Man-(1->4)-beta-D-GlcNAc-(1->4)-alpha-D-GlcNAc-diphospho-di-trans,poly-cis-dolichol + a di-trans,poly-cis-dolichyl beta-D-mannosyl phosphate = an alpha-D-Man-(1->2)-alpha-D-Man-(1->2)-alpha-D-Man-(1->3)-[alpha-D-Man-(1->2)-alpha-D-Man-(1->3)-[alpha-D-Man-(1->6)]-alpha-D-Man-(1->6)]-beta-D-Man-(1->4)-beta-D-GlcNAc-(1->4)-alpha-D-GlcNAc-diphospho-di-trans,poly-cis-dolichol + a di-trans,poly-cis-dolichyl phosphate + H(+) [RHEA:29535]
Member: dolichyl-P-Glc:Glc2Man9GlcNAc2-PP-dolichol alpha-1,2-glucosyltransferase (EC 2.4.1.256). Genes: PDE_03079 (S8AQA4)
  an alpha-D-Glc-(1->3)-alpha-D-Glc-(1->3)-alpha-D-Man-(1->2)-alpha-D-Man-(1->2)-alpha-D-Man-(1->3)-[alpha-D-Man-(1->2)-alpha-D-Man-(1->3)-[alpha-D-Man-(1->2)-alpha-D-Man-(1->6)]-alpha-D-Man-(1->6)]-beta-D-Man-(1->4)-beta-D-GlcNAc-(1->4)-alpha-D-GlcNAc-diphospho-di-trans,poly-cis-dolichol + a di-trans,poly-cis-dolichyl beta-D-glucosyl phosphate = a alpha-D-Glc-(1->2)-alpha-D-Glc-(1->3)-alpha-D-Glc-(1->3)-alpha-D-Man-(1->2)-alpha-D-Man-(1->2)-alpha-D-Man-(1->3)-[alpha-D-Man-(1->2)-alpha-D-Man-(1->3)-[alpha-D-Man-(1->2)-alpha-D-Man-(1->6)]-alpha-D-Man-(1->6)]-beta-D-Man-(1->4)-beta-D-GlcNAc-(1->4)-alpha-D-GlcNAc-diphospho-di-trans,poly-cis-dolichol + a di-trans,poly-cis-dolichyl phosphate + H(+) [RHEA:29543]
Member: dolichyl-P-Glc:Glc1Man9GlcNAc2-PP-dolichol alpha-1,3-glucosyltransferase (EC 2.4.1.265). Genes: PDE_07810 (S7ZR44)
  an alpha-D-Glc-(1->3)-alpha-D-Man-(1->2)-alpha-D-Man-(1->2)-alpha-D-Man-(1->3)-[alpha-D-Man-(1->2)-alpha-D-Man-(1->3)-[alpha-D-Man-(1->2)-alpha-D-Man-(1->6)]-alpha-D-Man-(1->6)]-beta-D-Man-(1->4)-beta-D-GlcNAc-(1->4)-alpha-D-GlcNAc-diphospho-di-trans,poly-cis-dolichol + a di-trans,poly-cis-dolichyl beta-D-glucosyl phosphate = an alpha-D-Glc-(1->3)-alpha-D-Glc-(1->3)-alpha-D-Man-(1->2)-alpha-D-Man-(1->2)-alpha-D-Man-(1->3)-[alpha-D-Man-(1->2)-alpha-D-Man-(1->3)-[alpha-D-Man-(1->2)-alpha-D-Man-(1->6)]-alpha-D-Man-(1->6)]-beta-D-Man-(1->4)-beta-D-GlcNAc-(1->4)-alpha-D-GlcNAc-diphospho-di-trans,poly-cis-dolichol + a di-trans,poly-cis-dolichyl phosphate + H(+) [RHEA:31307]
Member: ditrans,polycis-polyprenyl diphosphate synthase [(2E,6E)-farnesyl diphosphate specific] (EC 2.5.1.87). Genes: PDE_06875 (S7ZT59)
  n isopentenyl diphosphate + (2E,6E)-farnesyl diphosphate = a di-trans,poly-cis-polyprenyl diphosphate + n diphosphate [RHEA:53008]
Member: dolichyl-phosphate-mannose--protein mannosyltransferase (EC 2.4.1.109). Genes: PDE_01584 (S7ZD87), PDE_02346 (S8AND0)
  a di-trans,poly-cis-dolichyl beta-D-mannosyl phosphate + L-threonyl-[protein] = 3-O-(alpha-D-mannosyl)-L-threonyl-[protein] + a di-trans,poly-cis-dolichyl phosphate + H(+) [RHEA:53396]
  a di-trans,poly-cis-dolichyl beta-D-mannosyl phosphate + L-seryl-[protein] = 3-O-(alpha-D-mannosyl)-L-seryl-[protein] + a di-trans,poly-cis-dolichyl phosphate + H(+) [RHEA:17377]
Member: mannosyl-oligosaccharide 1,2-alpha-mannosidase (EC 3.2.1.113). Genes: PDE_00333 (S7Z4H1), PDE_02548 (S7ZAH1), PDE_09249 (S7ZUA7)
  N(4)-(alpha-D-Man-(1->2)-alpha-D-Man-(1->2)-alpha-D-Man-(1->3)-[alpha-D-Man-(1->2)-alpha-D-Man-(1->3)-[alpha-D-Man-(1->2)-alpha-D-Man-(1->6)]-alpha-D-Man-(1->6)]-beta-D-Man-(1->4)-beta-D-GlcNAc-(1->4)-beta-D-GlcNAc)-L-asparaginyl-[protein] (N-glucan mannose isomer 9A1,2,3B1,2,3) + 4 H2O = N(4)-(alpha-D-Man-(1->3)-[alpha-D-Man-(1->3)-[alpha-D-Man-(1->6)]-alpha-D-Man-(1->6)]-beta-D-Man-(1->4)-beta-D-GlcNAc-(1->4)-beta-D-GlcNAc)-L-asparaginyl-[protein] (N-glucan mannose isomer 5A1,2) + 4 beta-D-mannose [RHEA:56008]
  N(4)-(alpha-D-Man-(1->2)-alpha-D-Man-(1->2)-alpha-D-Man-(1->3)-[alpha-D-Man-(1->3)-[alpha-D-Man-(1->2)-alpha-D-Man-(1->6)]-alpha-D-Man-(1->6)]-beta-D-Man-(1->4)-beta-D-GlcNAc-(1->4)-beta-D-GlcNAc)-L-asparaginyl-[protein] (N-glucan mannose isomer 8A1,2,3B1,3) + 3 H2O = N(4)-(alpha-D-Man-(1->3)-[alpha-D-Man-(1->3)-[alpha-D-Man-(1->6)]-alpha-D-Man-(1->6)]-beta-D-Man-(1->4)-beta-D-GlcNAc-(1->4)-beta-D-GlcNAc)-L-asparaginyl-[protein] (N-glucan mannose isomer 5A1,2) + 3 beta-D-mannose [RHEA:56028]
Member: polyprenal reductase (EC 1.3.1.94). Genes: PDE_02778 (S7ZC78)
  a di-trans,poly-cis-dolichal + NADP(+) = a di-trans,poly-cis-polyprenal + NADPH + H(+) [RHEA:80727]
Other members. Genes: PDE_01658 (S7Z803), PDE_02829 (S7ZBE0), PDE_03041 (S7ZBV5), PDE_03606 (S7ZDC9), PDE_05410 (S7ZJI4), PDE_05731 (S7ZKF8), PDE_05852 (S7ZKT2), PDE_08256 (S7ZSB3), PDE_00240 (S8AU09), PDE_02485 (S8AZU0), PDE_05554 (S8B7B1), PDE_09366 (S8BH10)
